Type IV secretion system in Caloranaerobacter azorensis T3-1

Genome GCF_010669085.1 (Tissierellia); 1 of 18 orthologous groups present.

- TraF, Type IV secretion/DNA transfer system protease TraF (COG4959): G3A45_RS00830 (WP_163234188.1, 191 aa)
Not found in this genome: VirB1 (COG6031), VirB2 (COG3838), VirB3 (COG3702), VirB4 (COG3451), VirB5 (COG6032), VirB6 (COG3704), VirB7 (COG6033), VirB8 (COG3736), VirB9 (COG3504), VirB10 (COG2948), VirB11 (COG0630), VirD2 (COG3843), VirD4 (COG3505), VirJ (COG3946), TrbD (COG5268), TrbF (COG3701), TrbL (COG3846)
